AGORA2 Anaerostipes hadrus ERR1022288: Folate metabolism
Organism: Anaerostipes hadrus ERR1022288
19 reactions and 11 genes.

- 7,8-dihydroneopterin 3-triphosphate(4-) + 3 H2O => Dihydroneopterin + 2 H+ + 3 phosphate in the cytosol. alkaline phosphatase (Dihydroneopterin) (EC 3.1.3.1), encoded by ERR1022288.contigs.RAST.CDS.763. MetaNetX MNXR603.
- meso-2,6-Diaminoheptanedioate + H2O + NADP+ <=> H+ + L-2-Amino-6-oxopimelate + NADPH + Ammonium in the cytosol. Meso-diaminopimelate D-dehydrogenase (EC 1.4.1.16), encoded by ERR1022288.contigs.RAST.CDS.967. MetaNetX MNXR93769.
- 2-Amino-4-hydroxy-6-hydroxymethyl-7,8-dihydropteridine + 4-Aminobenzoate => Dihydropteroate + H2O in the cytosol. dihydropteroate synthase (EC 2.5.1.15), encoded by ERR1022288.contigs.RAST.CDS.764. MetaNetX MNXR1587.
- ATP + Dihydropteroate + L-glutamate => ADP + 7,8-Dihydrofolate + H+ + phosphate in the cytosol. dihydrofolate synthase (EC 6.3.2.12), encoded by (ERR1022288.contigs.RAST.CDS.282 or ERR1022288.contigs.RAST.CDS.762) and (ERR1022288.contigs.RAST.CDS.762 or ERR1022288.contigs.RAST.CDS.282). MetaNetX MNXR32670.
- 7,8-Dihydrofolate + NADP+ <=> Folate + NADPH in the cytosol. dihydrofolate reductase (EC 1.5.1.3), encoded by ERR1022288.contigs.RAST.CDS.393. MetaNetX MNXR2269.
- 7,8-Dihydrofolate + H+ + NADPH <=> NADP+ + 5,6,7,8-Tetrahydrofolate in the cytosol. Dihydrofolate Reductase (EC 1.5.1.3), encoded by ERR1022288.contigs.RAST.CDS.393. Rhea 15012; KEGG R00939; MetaNetX MNXR97401.
- ATP + L-glutamate + 5,6,7,8-Tetrahydrofolate => ADP + H+ + phosphate + Tetrahydrofolyl-[Glu](2) in the cytosol. TetrahydrofolateL-glutamate gamma-ligase (ADP-forming) (EC 6.3.2.17), encoded by (ERR1022288.contigs.RAST.CDS.282 or ERR1022288.contigs.RAST.CDS.762) and (ERR1022288.contigs.RAST.CDS.762 or ERR1022288.contigs.RAST.CDS.282). MetaNetX MNXR82872.
- ATP + Formate + 5,6,7,8-Tetrahydrofolate => 10-Formyltetrahydrofolate + ADP + phosphate in the cytosol. Formate-Tetrahydrofolate Ligase (EC 6.3.2.17), encoded by ERR1022288.contigs.RAST.CDS.724. MetaNetX MNXR2319.
- 10-Formyltetrahydrofolate + ATP + 4 L-glutamate => 10-formyltetrahydrofolate-[Glu](5) + ADP + 3 H2O + H+ + phosphate in the cytosol. Folylpolyglutamate Synthetase (10Fthf) (EC 6.3.2.17), encoded by (ERR1022288.contigs.RAST.CDS.762 or ERR1022288.contigs.RAST.CDS.282) and (ERR1022288.contigs.RAST.CDS.762 or ERR1022288.contigs.RAST.CDS.282). MetaNetX MNXR81305.
- H2O + 5,10-Methenyltetrahydrofolate <=> 10-Formyltetrahydrofolate + H+ in the cytosol. Methenyltetrahydrofolate Cyclohydrolase (EC 3.5.4.9), encoded by ERR1022288.contigs.RAST.CDS.724 or (ERR1022288.contigs.RAST.CDS.725 and ERR1022288.contigs.RAST.CDS.725). Rhea 23703; KEGG R01655; MetaNetX MNXR101748.
- 5-formyltetrahydrofolate(2-) + ATP => ADP + 5,10-Methenyltetrahydrofolate + phosphate in the cytosol. 5-Formethyltetrahydrofolate Cyclo-Ligase (EC 6.3.3.2), encoded by ERR1022288.contigs.RAST.CDS.467. Rhea 10491; KEGG R02301; MetaNetX MNXR99668.
- 5,10-Methylenetetrahydrofolate + NADP+ <=> 5,10-Methenyltetrahydrofolate + NADPH in the cytosol. Methylenetetrahydrofolate Dehydrogenase (NADP) (EC 1.5.1.5), encoded by ERR1022288.contigs.RAST.CDS.725 and ERR1022288.contigs.RAST.CDS.725. Rhea 22815; KEGG R01220; MetaNetX MNXR101749.
- 2-Amino-4-hydroxy-6-hydroxymethyl-7,8-dihydropteridine + ATP => 2-Amino-4-hydroxy-6-hydroxymethyl-7,8-dihydropteridine diphosphate + AMP + H+ in the cytosol. 2-amino-4-hydroxy-6-hydroxymethyldihydropteridine diphosphokinase (EC 2.7.6.3), encoded by ERR1022288.contigs.RAST.CDS.765. MetaNetX MNXR55638.
- 2-Amino-4-hydroxy-6-hydroxymethyl-7,8-dihydropteridine diphosphate + 4-Aminobenzoate => Dihydropteroate + Diphosphate in the cytosol. dihydropteroate synthase (EC 2.5.1.15), encoded by ERR1022288.contigs.RAST.CDS.764. MetaNetX MNXR69004.
- 5-Methyltetrahydrofolate + NADP+ <=> 2 H+ + 5,10-Methylenetetrahydrofolate + NADPH in the cytosol. methylenetetrahydrofolate reductase NADPH2 (EC 1.5.1.20), no gene assigned. MetaNetX MNXR3645.
- GTP + H2O => Formamidopyrimidine nucleoside triphosphate in the cytosol. GTP 7, 8-8, 9-Dihydrolase (EC 3.5.4.16), encoded by ERR1022288.contigs.RAST.CDS.235. MetaNetX MNXR2834.
- Formamidopyrimidine nucleoside triphosphate + H2O => 2,5-Diaminopyrimidine nucleoside triphosphate + Formate + H+ in the cytosol. Formamidopyrimidine Nucleoside Triphosphate 7, 8-8, 9-Dihydrolase (EC 3.5.4.16), encoded by ERR1022288.contigs.RAST.CDS.235. MetaNetX MNXR85297.
- 2,5-Diaminopyrimidine nucleoside triphosphate => 2,5-Diamino-6-(5-triphosphoryl-3,4-trihydroxy-2-oxopentyl)- amino-4-oxopyrimidine in the cytosol. GTP 7, 8-8, 9-Dihydrolase (EC 3.5.4.16), encoded by ERR1022288.contigs.RAST.CDS.235. MetaNetX MNXR74388.
- 7,8-dihydroneopterin 3-triphosphate(4-) + H2O => 2,5-Diamino-6-(5-triphosphoryl-3,4-trihydroxy-2-oxopentyl)- amino-4-oxopyrimidine in the cytosol. 2-Amino-4-Hydroxy-6- (Erythro-1, 2, 3-Trihydroxypropyl) Dihydropteridine Triphosphate 7, 8-8, 9-Dihydrolase (EC 3.5.4.16), encoded by ERR1022288.contigs.RAST.CDS.235. MetaNetX MNXR74304.

Genes: ERR1022288.contigs.RAST.CDS.763, ERR1022288.contigs.RAST.CDS.967, ERR1022288.contigs.RAST.CDS.393, ERR1022288.contigs.RAST.CDS.282, ERR1022288.contigs.RAST.CDS.762, ERR1022288.contigs.RAST.CDS.764, ERR1022288.contigs.RAST.CDS.467, ERR1022288.contigs.RAST.CDS.724, ERR1022288.contigs.RAST.CDS.765, ERR1022288.contigs.RAST.CDS.725, ERR1022288.contigs.RAST.CDS.235